Pathway: Breast cancer - Pteronotus mesoamericanus (Parnell's mustached bat)
KEGG pathway ppam05224
Organism: Pteronotus mesoamericanus (Parnell's mustached bat) (Eukaryotes > Animals > Mammals > Chiroptera)
Genes are placed on KEGG's reference pathway by orthology. The organism may not use every step.
Class: Human Diseases > Cancer: specific types

Breast cancer is the leading cause of cancer death among women worldwide. The vast majority of breast cancers are carcinomas that originate from cells lining the milk-forming ducts of the mammary gland. The molecular subtypes of breast cancer, which are based on the presence or absence of hormone receptors (estrogen and progesterone subtypes) and human epidermal growth factor receptor-2 (HER2), include: hormone receptor positive and HER2 negative (luminal A subtype), hormone receptor positive and HER2 positive (luminal B subtype), hormone receptor negative and HER2 positive (HER2 positive), and hormone receptor negative and HER2 negative (basal-like or triple-negative breast cancers (TNBCs)). Hormone receptor positive breast cancers are largely driven by the estrogen/ER pathway. In HER2 positive breast tumours, HER2 activates the PI3K/AKT and the RAS/RAF/MAPK pathways, and stimulate cell growth, survival and differentiation. In patients suffering from TNBC, the deregulation of various signalling pathways (Notch and Wnt/beta-catenin), EGFR protein have been confirmed. In the case of breast cancer only 8% of all cancers are hereditary, a phenomenon linked to genetic changes in BRCA1 or BRCA2. Somatic mutations in only three genes (TP53, PIK3CA and GATA3) occurred at >10% incidence across all breast cancers.

## Interactions and regulation (reference wiring, genes placed by orthology)
- Estradiol-17beta binds the complex of NCOA1/NCOA3 + FOS/JUN/SP1 + ESR1/ESR2.
- ESR1/ESR2 induces expression of CCND1 and MYC.
- Estradiol-17beta binds ESR1/ESR2.
- Progesterone binds PGR.
- Estradiol-17beta binds the complex of NCOA1/NCOA3 + ESR1/ESR2.
- Progesterone binds the complex of PGR + NCOA1/NCOA3.
- FGF1 group (FGF1, FGF2, FGF7, FGF20, FGF16, FGF18, FGF4, FGF3, FGF10, FGF22, FGF6, FGF17, FGF8, FGF9, FGF5, FGF19, FGF21, FGF23) activates FGFR1.
- FGFR1 activates SHC1 group (SHC1, SHC2, SHC3, SHC4) and PIK3CD group (PIK3CD, PIK3CA, PIK3CB, PIK3R3, PIK3R1, PIK3R2).
- SHC1 group activates GRB2.
- GRB2 activates SOS1/129064134 [SOS].
- SOS1/129064134 [SOS] activates HRAS/KRAS/NRAS.
- HRAS/KRAS/NRAS activates ARAF/BRAF/RAF1.
- ARAF/BRAF/RAF1 activates MAP2K1/MAP2K2 by phosphorylation.
- MAP2K1/MAP2K2 activates MAPK3/MAPK1 by phosphorylation.
- PIK3CD group activates Phosphatidylinositol-3,4,5-trisphosphate.
- Phosphatidylinositol-3,4,5-trisphosphate activates AKT1/AKT3/AKT2.
- AKT1/AKT3/AKT2 indirectly activates MTOR.
- MTOR activates RPS6KB2/RPS6KB1.
- ERBB2 activates SHC1 group and PIK3CD group.
- PTEN inhibits Phosphatidylinositol-3,4,5-trisphosphate by dephosphorylation.
- PGR induces expression of WNT1/WNT4 and TNFSF11.
- IGF1 activates IGF1R.
- IGF1R activates SHC1 group and PIK3CD group.
- EGF activates EGFR.
- EGFR activates SHC1 group and PIK3CD group.
- TP53 has lost its interaction with CDKN1A, GADD45A/GADD45B/GADD45G, BAX, BAK1, DDB2 and POLK.
- The complex of CDK4/CDK6 + CCND1 phosphorylates RB1.
- RB1 dissociates from E2F1/E2F2/E2F3.
- JAG1/JAG2 activates NOTCH1 group (NOTCH1, NOTCH2, NOTCH3, NOTCH4).
- NOTCH1 group induces expression of ERBB2, HES1/HES5, HEY2/HEYL/129088273 [HEY] and FLT4.
- HES1/HES5 induces expression of CCND1, CDKN1A, MYC, NFKB2 and ERBB2.
- HEY2/HEYL/129088273 [HEY] induces expression of CCND1, CDKN1A, MYC, NFKB2 and ERBB2.
- KIT activates SHC1 group and PIK3CD group.
- DLL4/DLL3/DLL1 activates NOTCH1 group.
- WNT2 group (WNT2, WNT2B, WNT3, WNT3A, WNT4, WNT5B, WNT5A, WNT6, WNT7A, WNT7B, WNT8A, WNT8B, WNT9B, WNT9A, WNT10A, WNT10B, WNT11, WNT16, WNT1) activates the complex of LRP5/LRP6 + FZD1 group (FZD1, FZD7, FZD2, FZD3, FZD4, FZD5, FZD8, FZD6, FZD9, FZD10).
- FZD1 group activates DVL2/DVL3/DVL1.
- DVL2/DVL3/DVL1 inhibits GSK3B.
- GSK3B inhibits CTNNB1 by phosphorylation.
- GSK3B binds AXIN1/AXIN2.
- AXIN1/AXIN2 binds APC2/APC.
- CTNNB1 binds CSNK1A1/129073328 [CSNK1A].
- CTNNB1 activates TCF7 group (TCF7, TCF7L1, TCF7L2, LEF1).
- TCF7 group induces expression of MYC and CCND1.
- FRAT1/FRAT2 binds DVL2/DVL3/DVL1.

## Genes
- WNT2 (129063195): protein Wnt-2 [K00182]
- WNT2B (129063930): protein Wnt-2b [K00182]
- WNT3 (129071521): proto-oncogene Wnt-3 [K00312]
- WNT3A (129079093): protein Wnt-3a [K00312]
- WNT4 (129068971): protein Wnt-4 [K00408]
- WNT5B (129073424): protein Wnt-5b [K00444]
- WNT5A (129088518): protein Wnt-5a [K00444]
- WNT6 (129080635): protein Wnt-6 [K00445]
- WNT7A (129071686): protein Wnt-7a [K00572]
- WNT7B (129077914): protein Wnt-7b [K00572]
- WNT8A (129066317): protein Wnt-8a [K00714]
- WNT8B (129077118): protein Wnt-8b [K00714]
- PIK3CD (129075675): phosphatidylinositol 4,5-bisphosphate 3-kinase catalytic subunit delta isoform isoform X1 [K00922; EC 2.7.1.153]
- PIK3CA (129076577): phosphatidylinositol 4,5-bisphosphate 3-kinase catalytic subunit alpha isoform [K00922; EC 2.7.1.153]
- PIK3CB (129088291): phosphatidylinositol 4,5-bisphosphate 3-kinase catalytic subunit beta isoform [K00922; EC 2.7.1.153]
- WNT9B (129071596): protein Wnt-9b [K01064]
- WNT9A (129079070): protein Wnt-9a isoform X1 [K01064]
- PTEN (129069750): phosphatidylinositol 3,4,5-trisphosphate 3-phosphatase and dual-specificity protein phosphatase PTEN [K01110; EC 3.1.3.16, 3.1.3.48, 3.1.3.67]
- WNT10A (129080634): protein Wnt-10a [K01357]
- WNT10B (129084671): protein Wnt-10b [K01357]
- WNT11 (129072640): protein Wnt-11 [K01384]
- WNT16 (129062854): protein Wnt-16 [K01558]
- APC2 (129081677): adenomatous polyposis coli protein 2 isoform X1 [K02085]
- APC (129083908): adenomatous polyposis coli protein isoform X1 [K02085]
- CDK4 (129075823): cyclin-dependent kinase 4 [K02089; EC 2.7.11.22]
- CDK6 (129063507): cyclin-dependent kinase 6 [K02091; EC 2.7.11.22]
- CTNNB1 (129088214): catenin beta-1 isoform X1 [K02105]
- AXIN1 (129081256): axin-1 isoform X1 [K02157]
- BAX (129082924): apoptosis regulator BAX [K02159]
- FZD2 (129086682): frizzled-2 [K02235]
- FZD3 (129072540): frizzled-3 [K02329]
- DVL2 (129072308): segment polarity protein dishevelled homolog DVL-2 isoform X1 [K02353]
- DVL3 (129077014): segment polarity protein dishevelled homolog DVL-3 [K02353]
- DVL1 (129079202): segment polarity protein dishevelled homolog DVL-1 isoform X1 [K02353]
- FZD4 (129072819): frizzled-4 [K02354]
- FZD5 (129080389): frizzled-5 [K02375]
- FZD8 (129086008): frizzled-8 [K02375]
- FZD6 (129084260): frizzled-6 isoform X1 [K02376]
- FZD1 (129063044): frizzled-1 [K02432]
- FZD7 (129080422): frizzled-7 [K02432]
- NOTCH1 (129079176): neurogenic locus notch homolog protein 1 [K02599]
- TCF7 (129066685): transcription factor 7 isoform X1 [K02620]
- PIK3R3 (129069407): phosphatidylinositol 3-kinase regulatory subunit gamma isoform X1 [K02649]
- PIK3R1 (129074590): phosphatidylinositol 3-kinase regulatory subunit alpha isoform X1 [K02649]
- PIK3R2 (129074969): phosphatidylinositol 3-kinase regulatory subunit beta [K02649]
- HRAS (129073113): GTPase HRas isoform X1 [K02833]
- FZD9 (129083423): frizzled-9 [K02842]
- FZD10 (129087122): frizzled-10 [K02842]
- LRP5 (129068530): low-density lipoprotein receptor-related protein 5 [K03068]
- LRP6 (129085017): low-density lipoprotein receptor-related protein 6 isoform X1 [K03068]
- FRAT1 (129077272): proto-oncogene FRAT1 [K03069]
- GSK3B (129069640): glycogen synthase kinase-3 beta isoform X1 [K03083; EC 2.7.11.26]
- FRAT2 (129077273): GSK-3-binding protein FRAT2 [K03096]
- 129064134: son of sevenless [K03099]
- SOS1 (129066034): son of sevenless homolog 1 isoform X1 [K03099]
- WNT1 (129084670): proto-oncogene Wnt-1 [K03209]
- POLK (129074622): DNA polymerase kappa isoform X1 [K03511; EC 2.7.7.7]
- EGF (129085287): pro-epidermal growth factor isoform X1 [K04357]
- FGF7 (129064258): fibroblast growth factor 7 [K04358]
- FGF20 (129064694): fibroblast growth factor 20 [K04358]
- FGF16 (129065350): fibroblast growth factor 16 [K04358]
- FGF18 (129066345): fibroblast growth factor 18 [K04358]
- FGF4 (129068332): fibroblast growth factor 4 [K04358]
- FGF3 (129068458): fibroblast growth factor 3 [K04358]
- FGF10 (129071959): fibroblast growth factor 10 [K04358]
- FGF22 (129072488): LOW QUALITY PROTEIN: fibroblast growth factor 22 [K04358]
- FGF6 (129074224): fibroblast growth factor 6 [K04358]
- FGF17 (129074873): fibroblast growth factor 17 isoform X1 [K04358]
- FGF8 (129077291): fibroblast growth factor 8 isoform X1 [K04358]
- FGF9 (129082327): fibroblast growth factor 9 [K04358]
- FGF5 (129084108): fibroblast growth factor 5 [K04358]
- EGFR (129068919): epidermal growth factor receptor isoform X1 [K04361; EC 2.7.10.1]
- FGFR1 (129064807): fibroblast growth factor receptor 1 isoform X1 [K04362; EC 2.7.10.1]
- GRB2 (129086587): growth factor receptor-bound protein 2 [K04364]
- BRAF (129062984): serine/threonine-protein kinase B-raf isoform X1 [K04365; EC 2.7.11.1]
- RAF1 (129088423): RAF proto-oncogene serine/threonine-protein kinase isoform X1 [K04366; EC 2.7.11.1]
- MAP2K1 (129064157): dual specificity mitogen-activated protein kinase kinase 1 [K04368; EC 2.7.12.2]
- MAP2K2 (129078155): dual specificity mitogen-activated protein kinase kinase 2 [K04369; EC 2.7.12.2]
- MAPK3 (129078069): mitogen-activated protein kinase 3 [K04371; EC 2.7.11.24]
- MAPK1 (129086248): mitogen-activated protein kinase 1 [K04371; EC 2.7.11.24]
- MYC (129084081): myc proto-oncogene protein [K04377]
- FOS (129065732): protein c-Fos [K04379]
- AXIN2 (129070231): axin-2 isoform X1 [K04385]
- GADD45A (129069921): growth arrest and DNA damage-inducible protein GADD45 alpha [K04402]
- GADD45B (129081112): growth arrest and DNA damage-inducible protein GADD45 beta [K04402]
- GADD45G (129082291): growth arrest and DNA damage-inducible protein GADD45 gamma [K04402]
- JUN (129070771): transcription factor Jun [K04448]
- TP53 (129072290): cellular tumor antigen p53 [K04451]
- AKT1 (129066231): RAC-alpha serine/threonine-protein kinase [K04456; EC 2.7.11.1]
- AKT3 (129073033): RAC-gamma serine/threonine-protein kinase [K04456; EC 2.7.11.1]
- AKT2 (129076641): RAC-beta serine/threonine-protein kinase [K04456; EC 2.7.11.1]
- NFKB2 (129077297): nuclear factor NF-kappa-B p100 subunit isoform X1 [K04469]
- TCF7L1 (129073949): transcription factor 7-like 1 [K04490]
- TCF7L2 (129077183): transcription factor 7-like 2 isoform X1 [K04491]
- LEF1 (129085299): lymphoid enhancer-binding factor 1 isoform X1 [K04492]
- CCND1 (129068523): G1/S-specific cyclin-D1 [K04503]
- SP1 (129084812): transcription factor Sp1 [K04684]
- RPS6KB2 (129068535): ribosomal protein S6 kinase beta-2 isoform X1 [K04688; EC 2.7.11.1]
- RPS6KB1 (129071563): ribosomal protein S6 kinase beta-1 isoform X1 [K04688; EC 2.7.11.1]
- ERBB2 (129087036): receptor tyrosine-protein kinase erbB-2 [K05083; EC 2.7.10.1]
- IGF1R (129061268): insulin-like growth factor 1 receptor isoform X1 [K05087; EC 2.7.10.1]
- KIT (129077640): mast/stem cell growth factor receptor Kit isoform X1 [K05091; EC 2.7.10.1]
- FLT4 (129064979): vascular endothelial growth factor receptor 3 [K05097; EC 2.7.10.1]
- IGF1 (129071377): insulin-like growth factor I isoform X1 [K05459]
- TNFSF11 (129081082): tumor necrosis factor ligand superfamily member 11 [K05473]
- DLL4 (129064057): delta [K06051]
- DLL3 (129076692): delta [K06051]
- DLL1 (129087882): delta [K06051]
- JAG1 (129070869): protein jagged-1 [K06052]
- HES1 (129079985): transcription factor HES-1 [K06054]
- HES5 (129078612): hairy and enhancer of split 5 [K06055]
- SHC1 (129062405): SHC-transforming protein 1 [K06279]
- RB1 (129080865): retinoblastoma-associated protein isoform X1 [K06618]
- E2F3 (129085787): transcription factor E2F3 [K06620]
- CDKN1A (129067419): cyclin-dependent kinase inhibitor 1 [K06625]
- MTOR (129075656): serine/threonine-protein kinase mTOR [K07203; EC 2.7.11.1]
- KRAS (129084969): GTPase KRas isoform X1 [K07827]
- NRAS (129063946): GTPase NRas [K07828]
- ESR1 (129067858): estrogen receptor isoform X1 [K08550]
- ESR2 (129065756): estrogen receptor beta [K08551]
- PGR (129086033): progesterone receptor [K08556]
- BRCA2 (129073786): breast cancer type 2 susceptibility protein [K08775]
- ARAF (129065223): serine/threonine-protein kinase A-Raf isoform X1 [K08845; EC 2.7.11.1]
- CSNK1A1 (129066556): casein kinase I isoform X1 [K08957; EC 2.7.11.1]
- 129073328: casein kinase 1, alpha [K08957; EC 2.7.11.1]
- HEY2 (129067198): hairy and enhancer of split related with YRPW motif [K09091]
- HEYL (129069335): hairy and enhancer of split related with YRPW motif [K09091]
- 129088273: hairy and enhancer of split related with YRPW motif [K09091]
- NCOA1 (129067282): nuclear receptor coactivator 1 [K09101; EC 2.3.1.48]
- E2F2 (129068981): transcription factor E2F2 [K09389]
- DDB2 (129081434): DNA damage-binding protein 2 [K10140]
- BRCA1 (129086900): LOW QUALITY PROTEIN: breast cancer type 1 susceptibility protein [K10605; EC 2.3.2.27]
- NCOA3 (129070637): nuclear receptor coactivator 3 [K11256; EC 2.3.1.48]
- BAK1 (129066993): bcl-2 homologous antagonist/killer [K14021]
- SHC2 (129072430): SHC-transforming protein 2 [K17447]
- SHC3 (129082357): SHC-transforming protein 3 [K17448]
- SHC4 (129064266): SHC-transforming protein 4 [K17449]
- E2F1 (129070474): transcription factor E2F1 [K17454]
- FGF1 (129066585): fibroblast growth factor 1 [K18496]
- FGF2 (129061435): LOW QUALITY PROTEIN: fibroblast growth factor 2 [K18497]
- NOTCH2 (129063746): neurogenic locus notch homolog protein 2 isoform X1 [K20994]
- NOTCH3 (129074800): neurogenic locus notch homolog protein 3 [K20995]
- NOTCH4 (129067917): LOW QUALITY PROTEIN: neurogenic locus notch homolog protein 4 [K20996]
- JAG2 (129066180): jagged-2 [K21635]
- FGF23 (129074223): fibroblast growth factor 23 [K22428]
- FGF21 (129082796): fibroblast growth factor 21 [K22429]
- FGF19 (129068333): fibroblast growth factor 19 [K22603]
